Organism: Corythaeola cristata. Proteins placed by automatic annotation (unreviewed entries).

Member: protein xylosyltransferase (EC 2.4.2.26). Genes: Xylt1 (CORCRI_R07196, A0A851L7J8)
  L-seryl-[protein] + UDP-alpha-D-xylose = 3-O-(beta-D-xylosyl)-L-seryl-[protein] + UDP + H(+) [RHEA:50192]
Other members. Genes: Ndst2 (CORCRI_R01402, A0A851L4Y9)

Pathway: heparan sulfate biosynthesis (glycan metabolism) in Corythaeola cristata.
